# Motor proteins - Benincasa hispida (wax gourd)
KEGG pathway bhj04814
Organism: Benincasa hispida (wax gourd) (Eukaryotes > Plants > Eudicots > Cucumber family)
Genes are placed on KEGG's reference pathway by orthology. The organism may not use every step.
Class: Cellular Processes > Cell motility

[Genes]
  120090982: dynein light chain 1, cytoplasmic-like [K10418]
  120080348: uncharacterized protein LOC120080348 [K10418]
  120092680: dynein light chain LC6, flagellar outer arm [K10418]
  120092702: dynein light chain 1, cytoplasmic-like [K10418]
  120070931: dynein light chain 1, cytoplasmic-like [K10418]
  120085764: dynein light chain LC6, flagellar outer arm-like [K10418]
  120086468: dynein light chain 2, cytoplasmic [K10418]
  CPA (120079512): F-actin-capping protein subunit alpha [K10364]
  CPB (120076787): probable F-actin-capping protein subunit beta isoform X1 [K10365]
  120090429: tubulin alpha-5 chain-like [K07374]
  120090475: tubulin alpha chain [K07374]
  120069801: tubulin alpha-4 chain [K07374]
  120074537: tubulin alpha chain-like [K07374]
  TUA5 (120088758): tubulin alpha-3 chain [K07374]
  120090250: tubulin beta chain-like [K07375]
  120067928: tubulin beta chain-like [K07375]
  120082992: tubulin beta chain [K07375]
  120083480: tubulin beta chain-like [K07375]
  120071877: tubulin beta-6 chain [K07375]
  120072572: tubulin beta chain-like [K07375]
  120075653: tubulin beta chain-like [K07375]
  120067909: tubulin gamma-2 chain [K10389]
  ARK3 (120067316): kinesin-like protein KIN-UA isoform X1 [K10396; EC 5.6.1.3]
  ARK2 (120086331): kinesin-like protein KIN-UB isoform X1 [K10396; EC 5.6.1.3]
  MRH2 (120075869): kinesin-like protein KIN-UC [K10396; EC 5.6.1.3]
  120083767: kinesin-like protein KIN-5D [K10398]
  120073959: kinesin-like protein KIN-5B [K10398]
  120090122: kinesin-like protein KIN-5C [K10398]
  120091223: kinesin-like protein KIN-7O isoform X1 [K11498]
  TES (120068963): kinesin-like protein NACK2 [K11498]
  HIK (120083712): kinesin-like protein NACK1 [K11498]
  120083918: kinesin-like protein KIN-7F [K11498]
  120073823: kinesin-like protein KIN-7K, chloroplastic [K11498]
  120075044: kinesin-like protein KIN-7C, mitochondrial isoform X1 [K11498]
  120075264: kinesin-like protein KIN-7E [K11498]
  ZCF125 (120075329): kinesin-like protein KIN-7N [K11498]
  120088308: kinesin-like protein KIN-7D, mitochondrial [K11498]
  120077847: kinesin-like protein KIN-7D, mitochondrial [K11498]
  120077956: kinesin-like protein KIN-7E [K11498]
  120071125: kinesin-like protein KIN-8A isoform X1 [K26157]
  120073215: kinesin-like protein KIN-8B isoform X1 [K26157]
  120090254: kinesin-like protein KIN-10B isoform X1 [K10403]
  120092665: kinesin-like protein KIN-10C [K10403]
  POK1 (120068067): kinesin-like protein KIN-12C [K10400]
  120071685: kinesin-like protein KIN-12E isoform X1 [K10400]
  120084815: kinesin-like protein KIN-12B isoform X1 [K10400]
  POK2 (120088544): kinesin-like protein KIN-12D [K10400]
  120089969: kinesin-like protein KIN-12F [K10400]
  120067358: kinesin-like protein KIN-13A isoform X1 [K10393]
  120071572: kinesin-like protein KIN-13B [K10393]
  120086940: kinesin-like protein KIN-13B [K10393]
  ATK1 (120083258): kinesin-like protein KIN-14C [K10405; EC 5.6.1.4]
  ATK3 (120086888): kinesin-like protein KIN-14N isoform X1 [K10405; EC 5.6.1.4]
  120091074: kinesin-like protein KIN-14P isoform X1 [K10406]
  120067283: kinesin-like protein KIN-14J isoform X1 [K10406]
  120091909: kinesin-like protein KIN-14I isoform X1 [K10406]
  120069350: kinesin-like protein KIN-14S [K10406]
  120070887: kinesin-like protein KIN-14F [K10406]
  120072037: kinesin-like protein KIN-14Q isoform X1 [K10406]
  KP1 (120085111): kinesin-like protein KIN-14F [K10406]
  120074416: kinesin-like protein KIN-14L isoform X1 [K10406]
  ATM1 (120081356): myosin-1 isoform X1 [K10357]
  120092987: myosin-6-like isoform X1 [K10357]
  120069889: LOW QUALITY PROTEIN: myosin-9-like [K10357]
  120070618: myosin-17-like [K10357]
  XIJ (120085515): myosin-11 isoform X1 [K10357]
  ATM2 (120085704): myosin-2 [K10357]
  XIF (120086167): myosin-12 [K10357]
  XI-I (120075266): myosin-15 [K10357]
  120088661: myosin-8-like isoform X1 [K10357]
  120079718: actin-1-like [K10355]
  120069893: actin [K10355]
  120082211: actin-97-like [K10355]
  120073121: actin-7 [K10355]
  120087722: actin-like [K10355]
  120088657: actin-7 [K10355]
  120077935: actin-7-like [K10355]
  120089777: actin-like [K10355]
